A KEGG organism pathway
Organism: Pseudomonas asturiensis (Prokaryotes > Bacteria > other Gammaproteobacteria > Pseudomonas)
Genes are placed on KEGG's reference pathway by orthology. The organism may not use every step.

## Reaction sequence 1
1. L-Glutamate => L-Glutamyl-tRNA(Glu). tRNA(Glu) + L-Glutamate + ATP <=> L-Glutamyl-tRNA(Glu) + Diphosphate + AMP (R05578, EC 6.1.1.17). Catalysed by glutamyl-tRNA synthetase: N015_17090.
2. L-Glutamyl-tRNA(Glu) => (S)-4-Amino-5-oxopentanoate. L-Glutamyl-tRNA(Glu) + NADPH + H+ <=> (S)-4-Amino-5-oxopentanoate + tRNA(Glu) + NADP+ (R04109, EC 1.2.1.70). Catalysed by glutamyl-tRNA reductase: N015_05365.
3. (S)-4-Amino-5-oxopentanoate => 5-Aminolevulinate. 5-Aminolevulinate <=> (S)-4-Amino-5-oxopentanoate (R02272, EC 5.4.3.8). Catalysed by glutamate-1-semialdehyde 2,1-aminomutase: N015_15795, hemL (N015_23070).
4. 5-Aminolevulinate => Porphobilinogen. 2 5-Aminolevulinate <=> Porphobilinogen + 2 H2O (R00036, EC 4.2.1.24). Catalysed by porphobilinogen synthase: hemB (N015_25765).
5. Porphobilinogen => Hydroxymethylbilane. 4 Porphobilinogen + H2O <=> Hydroxymethylbilane + 4 Ammonia (R00084, EC 2.5.1.61). Catalysed by hydroxymethylbilane synthase: hemC (N015_25860).
6. Hydroxymethylbilane => Uroporphyrinogen III. Hydroxymethylbilane <=> Uroporphyrinogen III + H2O (R03165, EC 4.2.1.75). Catalysed by uroporphyrinogen-III synthase: N015_25855.
7. Uroporphyrinogen III => Coproporphyrinogen III. Uroporphyrinogen III <=> Coproporphyrinogen III + 4 CO2 (R03197, EC 4.1.1.37). Catalysed by uroporphyrinogen decarboxylase: hemE (N015_24945).
8. Coproporphyrinogen III => Protoporphyrinogen IX. Coproporphyrinogen III + Oxygen <=> Protoporphyrinogen IX + 2 CO2 + 2 H2O (R03220, EC 1.3.3.3). Catalysed by coproporphyrinogen III oxidase: hemF (N015_00595). Alternatively: Coproporphyrinogen III + 2 S-Adenosyl-L-methionine <=> Protoporphyrinogen IX + 2 CO2 + 2 L-Methionine + 2 5'-Deoxyadenosine (R06895, EC 1.3.98.3). Catalysed by oxygen-independent coproporphyrinogen III oxidase: hemN (N015_17900).
9. Protoporphyrinogen IX => Protoporphyrin. Protoporphyrinogen IX + 3 Acceptor <=> Protoporphyrin + 3 Reduced acceptor (R12605, EC 1.3.99.-). Catalysed by protoporphyrinogen IX oxidase: hemJ (N015_23815).
10. Protoporphyrin => Heme. Protoporphyrin + Fe2+ <=> Heme + 2 H+ (R00310, EC 4.98.1.1). Catalysed by protoporphyrin/coproporphyrin ferrochelatase: N015_05460.

## Reaction sequence 2
1. Cob(II)yrinate a,c diamide => Adenosyl cobyrinate a,c diamide. 2 ATP + 2 Cob(II)yrinate a,c diamide + [Reduced NADPH---hemoprotein reductase] <=> 2 Triphosphate + 2 Adenosyl cobyrinate a,c diamide + [Oxidized NADPH---hemoprotein reductase] (R12184, EC 2.5.1.17). Catalysed by cob(I)alamin adenosyltransferase: N015_21745; cob(I)alamin adenosyltransferase: cobO (N015_19455).
2. Adenosyl cobyrinate a,c diamide => Adenosyl cobyrinate hexaamide. Adenosyl cobyrinate a,c diamide + 4 L-Glutamine + 4 ATP + 4 H2O <=> Adenosyl cobyrinate hexaamide + 4 L-Glutamate + 4 Orthophosphate + 4 ADP (R05225, EC 6.3.5.10). Catalysed by adenosylcobyric acid synthase: N015_19430.
3. Adenosyl cobyrinate hexaamide => Adenosyl cobinamide. ATP + Adenosyl cobyrinate hexaamide + (R)-1-Aminopropan-2-ol <=> ADP + Orthophosphate + Adenosyl cobinamide (R07302, EC 6.3.1.10). Catalysed by cobalamin biosynthesis protein CobC: N015_19435; adenosylcobinamide-phosphate synthase: N015_19440.
4. Adenosyl cobinamide => Adenosyl cobinamide phosphate. Adenosyl cobinamide + ATP <=> Adenosyl cobinamide phosphate + ADP (R05221, EC 2.7.1.156). Catalysed by adenosylcobinamide kinase / adenosylcobinamide-phosphate guanylyltransferase: cobU (N015_19425). Alternatively: Adenosyl cobinamide + GTP <=> Adenosyl cobinamide phosphate + GDP (R06558, EC 2.7.1.156). Catalysed by adenosylcobinamide kinase / adenosylcobinamide-phosphate guanylyltransferase: cobU.
Alternative to steps 3-4: Adenosyl cobyrinate hexaamide => Adenosyl cobinamide phosphate. Adenosyl cobyrinate hexaamide + D-1-Aminopropan-2-ol O-phosphate + ATP <=> Adenosyl cobinamide phosphate + ADP + Orthophosphate (R06529, EC 6.3.1.10). Catalysed by cobalamin biosynthesis protein CobC: N015_19435; adenosylcobinamide-phosphate synthase: N015_19440.
5. Adenosyl cobinamide phosphate => Adenosine-GDP-cobinamide. Adenosyl cobinamide phosphate + GTP <=> Adenosine-GDP-cobinamide + Diphosphate (R05222, EC 2.7.7.62). Catalysed by adenosylcobinamide kinase / adenosylcobinamide-phosphate guanylyltransferase: cobU.
6. New starting compound: Dimethylbenzimidazole => N1-(5-Phospho-alpha-D-ribosyl)-5,6-dimethylbenzimidazole. Nicotinate D-ribonucleotide + Dimethylbenzimidazole <=> Nicotinate + N1-(5-Phospho-alpha-D-ribosyl)-5,6-dimethylbenzimidazole + H+ (R04148, EC 2.4.2.21). Catalysed by nicotinate-nucleotide--dimethylbenzimidazole phosphoribosyltransferase: cobT (N015_19420).
7. N1-(5-Phospho-alpha-D-ribosyl)-5,6-dimethylbenzimidazole => alpha-Ribazole. N1-(5-Phospho-alpha-D-ribosyl)-5,6-dimethylbenzimidazole + H2O <=> alpha-Ribazole + Orthophosphate (R04594, EC 3.1.3.73). Catalysed by alpha-ribazole phosphatase: N015_19415.
8. Adenosine-GDP-cobinamide + alpha-Ribazole => Cobamide coenzyme. Cobamide coenzyme + GMP <=> Adenosine-GDP-cobinamide + alpha-Ribazole (R05223, EC 2.7.8.26). Catalysed by adenosylcobinamide-GDP ribazoletransferase: N015_19410.

## Reaction sequence 3
1. L-Glutamyl-tRNA(Glu) => (S)-4-Amino-5-oxopentanoate. Reaction R04109 (N015_05365), as in step 2 of reaction sequence 1.
2. (S)-4-Amino-5-oxopentanoate => 5-Aminolevulinate. Reaction R02272 (N015_15795, hemL), as in step 3 of reaction sequence 1.
3. 5-Aminolevulinate => Porphobilinogen. Reaction R00036 (hemB), as in step 4 of reaction sequence 1.
4. Porphobilinogen => Hydroxymethylbilane. Reaction R00084 (hemC), as in step 5 of reaction sequence 1.
5. Hydroxymethylbilane => Uroporphyrinogen III. Reaction R03165 (N015_25855), as in step 6 of reaction sequence 1.
6. Uroporphyrinogen III => Precorrin 2. 2 S-Adenosyl-L-methionine + Uroporphyrinogen III <=> 2 S-Adenosyl-L-homocysteine + Precorrin 2 (R03194, EC 2.1.1.107). Catalysed by uroporphyrin-III C-methyltransferase / precorrin-2 dehydrogenase / sirohydrochlorin ferrochelatase: cobA (N015_11245); uroporphyrin-III C-methyltransferase: cobA (N015_16415); uroporphyrin-III C-methyltransferase: N015_25850.
7. Precorrin 2 => Sirohydrochlorin. Precorrin 2 + NAD+ <=> Sirohydrochlorin + NADH + H+ (R03947, EC 1.3.1.76). Catalysed by uroporphyrin-III C-methyltransferase / precorrin-2 dehydrogenase / sirohydrochlorin ferrochelatase: cobA.
8. Sirohydrochlorin => Siroheme. Siroheme + 2 H+ <=> Fe2+ + Sirohydrochlorin (R02864, EC 4.99.1.4). Catalysed by uroporphyrin-III C-methyltransferase / precorrin-2 dehydrogenase / sirohydrochlorin ferrochelatase: cobA.

## Reaction sequence 4 (genes listed for only part of it)
1. Uroporphyrinogen III => Precorrin 2. Reaction R03194 (cobA, N015_25850), as in step 6 of reaction sequence 3.
2. Precorrin 2 => Sirohydrochlorin. Reaction R03947 (cobA), as in step 7 of reaction sequence 3.
3. Sirohydrochlorin => Cobalt-sirohydrochlorin. Reaction R05807. No gene is listed for this step.
4. Cobalt-sirohydrochlorin => Cobalt-factor III. Cobalt-sirohydrochlorin + S-Adenosyl-L-methionine <=> Cobalt-factor III + S-Adenosyl-L-homocysteine (R05808, EC 2.1.1.151). Catalysed by precorrin-2/cobalt-factor-2 C20-methyltransferase: N015_03800.
5. Cobalt-factor III => Cobalt-precorrin 4. S-Adenosyl-L-methionine + Cobalt-factor III + Reduced acceptor <=> S-Adenosyl-L-homocysteine + Cobalt-precorrin 4 + Acceptor (R11580, EC 2.1.1.272). Catalysed by cobalt-precorrin 5A hydrolase / cobalt-factor III methyltransferase / precorrin-3B C17-methyltransferase: cobJ (N015_03805).
6. Cobalt-precorrin 4 => Cobalt-precorrin 5A. Cobalt-precorrin 4 + S-Adenosyl-L-methionine <=> Cobalt-precorrin 5A + S-Adenosyl-L-homocysteine (R05810, EC 2.1.1.271). Catalysed by precorrin-4/cobalt-precorrin-4 C11-methyltransferase: cobM (N015_12125).
7. Cobalt-precorrin 5A => Cobalt-precorrin 5B. Cobalt-precorrin 5A + H2O <=> Cobalt-precorrin 5B + Acetaldehyde (R07772, EC 3.7.1.12). Catalysed by cobalt-precorrin 5A hydrolase: N015_12130; cobalt-precorrin 5A hydrolase / cobalt-factor III methyltransferase / precorrin-3B C17-methyltransferase: cobJ.
8. Cobalt-precorrin 5B => Cobalt-precorrin 6. Cobalt-precorrin 5B + S-Adenosyl-L-methionine <=> Cobalt-precorrin 6 + S-Adenosyl-L-homocysteine (R07773, EC 2.1.1.195). Catalysed by cobalt-precorrin-5B (C1)-methyltransferase: N015_03780.
9. Cobalt-precorrin 6 => Cobalt-dihydro-precorrin 6. Cobalt-precorrin 6 + NADH + H+ <=> Cobalt-dihydro-precorrin 6 + NAD+ (R05812, EC 1.3.1.106). Catalysed by precorrin-6A/cobalt-precorrin-6A reductase: N015_03775.
10. Cobalt-dihydro-precorrin 6 => Cobalt-precorrin 7. Cobalt-dihydro-precorrin 6 + S-Adenosyl-L-methionine <=> Cobalt-precorrin 7 + S-Adenosyl-L-homocysteine + CO2 (R07774, EC 2.1.1.196). Catalysed by precorrin-6B C5,15-methyltransferase / cobalt-precorrin-6B C5,C15-methyltransferase: N015_03785.
11. Cobalt-precorrin 7 => Cobalt-precorrin 8. Cobalt-precorrin 7 + S-Adenosyl-L-methionine <=> Cobalt-precorrin 8 + S-Adenosyl-L-homocysteine (R07775, EC 2.1.1.289). Catalysed by precorrin-6B C5,15-methyltransferase / cobalt-precorrin-6B C5,C15-methyltransferase: N015_03785.
12. Cobalt-precorrin 8 <=> Cobyrinate (R05814, EC 5.4.99.60). Catalysed by precorrin-8X/cobalt-precorrin-8 methylmutase: N015_03795.
13. Cobyrinate => Cob(II)yrinate a,c diamide. Cobyrinate + 2 L-Glutamine + 2 ATP + 2 H2O <=> Cob(II)yrinate a,c diamide + 2 L-Glutamate + 2 ADP + 2 Orthophosphate (R05815, EC 6.3.5.11). Catalysed by cobyrinic acid a,c-diamide synthase: N015_19450.

## Reaction sequence 5
1. Uroporphyrinogen III => Precorrin 2. Reaction R03194 (cobA, N015_25850), as in step 6 of reaction sequence 3.
2. Precorrin 2 => Precorrin 3A. S-Adenosyl-L-methionine + Precorrin 2 <=> S-Adenosyl-L-homocysteine + Precorrin 3A + H+ (R03948, EC 2.1.1.130). Catalysed by precorrin-2/cobalt-factor-2 C20-methyltransferase: N015_03800.
3. Precorrin 3A => Precorrin 3B. Precorrin 3A + Oxygen + NADH + H+ <=> Precorrin 3B + NAD+ + H2O (R05217, EC 1.14.13.83). Catalysed by precorrin-3B synthase: cobG (N015_03790).
4. Precorrin 3B => Precorrin 4. S-Adenosyl-L-methionine + Precorrin 3B <=> S-Adenosyl-L-homocysteine + Precorrin 4 (R05180, EC 2.1.1.131). Catalysed by cobalt-precorrin 5A hydrolase / cobalt-factor III methyltransferase / precorrin-3B C17-methyltransferase: cobJ.
5. Precorrin 4 => Precorrin 5. S-Adenosyl-L-methionine + Precorrin 4 <=> S-Adenosyl-L-homocysteine + Precorrin 5 (R05181, EC 2.1.1.133). Catalysed by precorrin-4/cobalt-precorrin-4 C11-methyltransferase: cobM.
6. Precorrin 5 => Precorrin 6X. Precorrin 6X + Acetate + S-Adenosyl-L-homocysteine <=> Precorrin 5 + S-Adenosyl-L-methionine + H2O (R05219, EC 2.1.1.152). Catalysed by precorrin-6A synthase: N015_14715.
7. Precorrin 6X => Precorrin 6Y. Precorrin 6Y + NADP+ <=> Precorrin 6X + NADPH + H+ (R05150, EC 1.3.1.54). Catalysed by precorrin-6A/cobalt-precorrin-6A reductase: N015_03775.
8. Precorrin 6Y => Precorrin 8X. 2 S-Adenosyl-L-methionine + Precorrin 6Y <=> 2 S-Adenosyl-L-homocysteine + Precorrin 8X + CO2 (R05149, EC 2.1.1.132). Catalysed by precorrin-6B C5,15-methyltransferase / cobalt-precorrin-6B C5,C15-methyltransferase: N015_03785.
9. Precorrin 8X <=> Hydrogenobyrinate (R05177, EC 5.4.99.61). Catalysed by precorrin-8X/cobalt-precorrin-8 methylmutase: N015_03795.
10. Hydrogenobyrinate => Hydrogenobyrinate a,c diamide. Hydrogenobyrinate + 2 L-Glutamine + 2 ATP + 2 H2O <=> Hydrogenobyrinate a,c diamide + 2 Orthophosphate + 2 L-Glutamate + 2 ADP (R05224, EC 6.3.5.9). Catalysed by cobyrinic acid a,c-diamide synthase: N015_19450.
11. Hydrogenobyrinate a,c diamide => Cob(II)yrinate a,c diamide. Hydrogenobyrinate a,c diamide + Cobalt ion + ATP + H2O <=> Cob(II)yrinate a,c diamide + Orthophosphate + ADP + H+ (R05227, EC 6.6.1.2). Catalysed by cobaltochelatase CobN: cobN (N015_12150).

## Further reactions
Coproporphyrin III => Fe-coproporphyrin III. Fe-coproporphyrin III + 2 H+ <=> Coproporphyrin III + Fe2+ (R11329, EC 4.99.1.9). Catalysed by protoporphyrin/coproporphyrin ferrochelatase: N015_05460.
Cob(I)yrinate a,c diamide => Adenosyl cobyrinate a,c diamide. Cob(I)yrinate a,c diamide + ATP <=> Adenosyl cobyrinate a,c diamide + Triphosphate (R05220, EC 2.5.1.17). Catalysed by cob(I)alamin adenosyltransferase: N015_21745; cob(I)alamin adenosyltransferase: cobO.
Uroporphyrinogen I => Coproporphyrinogen I. Uroporphyrinogen I <=> Coproporphyrinogen I + 4 CO2 (R04972, EC 4.1.1.37). Catalysed by uroporphyrinogen decarboxylase: hemE.
Protoporphyrin => Magnesium protoporphyrin. ATP + Protoporphyrin + Magnesium cation + H2O <=> ADP + Orthophosphate + Magnesium protoporphyrin + 2 H+ (R03877, EC 6.6.1.1). Catalysed by magnesium chelatase subunit I: N015_12155.
Fe2+ => Fe3+. Oxygen + 4 Fe2+ + 4 H+ <=> 4 Fe3+ + 2 H2O (R00078, EC 1.16.3.1). Catalysed by bacterioferritin: N015_03630, bfr (N015_20505), bfr (N015_23510).
Heme => Heme O. Heme + H2O + trans,trans-Farnesyl diphosphate <=> Heme O + Diphosphate (R07411, EC 2.5.1.141). Catalysed by heme o synthase: cyoE (N015_06410).
Heme => Biliverdin-IX-delta + Fe2+. Heme + 3 Reduced acceptor + 3 Oxygen <=> Biliverdin-IX-delta + CO + Fe2+ + 3 Acceptor + 3 H2O (R11816, EC 1.14.99.58). Catalysed by heme oxygenase (biliverdin-IX-beta and delta-forming): N015_06200; heme oxygenase (biliverdin-IX-beta and delta-forming): N015_21690.
Heme => Biliverdin-IX-beta + Fe2+. Heme + 3 Reduced acceptor + 3 Oxygen <=> Biliverdin-IX-beta + CO + Fe2+ + 3 Acceptor + 3 H2O (R11817, EC 1.14.99.58). Catalysed by heme oxygenase (biliverdin-IX-beta and delta-forming): N015_06200; heme oxygenase (biliverdin-IX-beta and delta-forming): N015_21690.
Cob(I)alamin => Cobamide coenzyme. ATP + Cob(I)alamin <=> Triphosphate + Cobamide coenzyme (R01492, EC 2.5.1.17). Catalysed by cob(I)alamin adenosyltransferase: N015_21745; cob(I)alamin adenosyltransferase: cobO.
Cobinamide => Adenosyl cobinamide. ATP + Cobinamide <=> Triphosphate + Adenosyl cobinamide (R07268, EC 2.5.1.17). Catalysed by cob(I)alamin adenosyltransferase: N015_21745; cob(I)alamin adenosyltransferase: cobO.

This pathway is Porphyrin metabolism - Pseudomonas asturiensis.
KEGG pathway past00860
Class: Metabolism > Metabolism of cofactors and vitamins

Porphyrins are a group of chemical compounds with the backbone ring structure consisting of four linked pyrrole units. Metal complexes of porphyrins, as well as those of corrinoids with the one-carbon shorter ring structure, play important biological roles. They include iron-containing heme, magnesium-containing chlorophyll, nickel-containing coenzyme F430 and cobalt-containing cobamide (such as vitamin B12 coenzyme) as shown in this map.

## Modules complete in this genome
Heme biosynthesis, plants and bacteria, glutamate => heme (M00121)
Cobalamin biosynthesis, cobyrinate a,c-diamide => cobalamin (M00122)
Siroheme biosynthesis, glutamyl-tRNA => siroheme (M00846)
